Regulon: Aradu.NG8V7 targets
Species: Arachis duranensis
Database: PlantRegMap
Method: promoter scan with the factor's binding motif, no further support

Genes with the motif in their promoter (606):
Aradu.007YB, Aradu.011B8, Aradu.01IYU, Aradu.02KT6, Aradu.02NZN, Aradu.0361Y, Aradu.036DC, Aradu.03NM5, Aradu.03ZU2, Aradu.06GIQ, Aradu.0B5C5, Aradu.0D1LJ, Aradu.0S6LE, Aradu.0V53F, Aradu.104Z2, Aradu.132XZ, Aradu.134RU, Aradu.13E7W, Aradu.151MH, Aradu.15BWA, Aradu.15QQT, Aradu.17JBY, Aradu.1IB0M, Aradu.1LK9I, Aradu.1LQ1Q,
Aradu.1P9QZ, Aradu.1R5WG, Aradu.1T91J, Aradu.1TK55, Aradu.1UJ85, Aradu.1X84T, Aradu.20DNZ, Aradu.220N3, Aradu.224D3, Aradu.22G7E, Aradu.23FEC, Aradu.254QE, Aradu.26AKA, Aradu.26K9K, Aradu.28JA4, Aradu.28K5D, Aradu.2B8XJ, Aradu.2F0CR, Aradu.2JF9A, Aradu.2M8T2, Aradu.2PQ5U, Aradu.2PR08, Aradu.2Q7VA, Aradu.2S5VQ, Aradu.2XK3N,
Aradu.2Z3D9, Aradu.31AY0, Aradu.335WD, Aradu.33Q41, Aradu.33SI8, Aradu.347A2, Aradu.35HL5, Aradu.36JFK, Aradu.37SK5, Aradu.39HX2, Aradu.39J25, Aradu.3C61H, Aradu.3GG00, Aradu.3GW6C, Aradu.3H35T, Aradu.3LJ8U, Aradu.3N53I, Aradu.3RM48, Aradu.3V6M3, Aradu.3ZK92, Aradu.403SG, Aradu.404XL, Aradu.4206J, Aradu.428LC, Aradu.43GMM,
Aradu.44CZN, Aradu.45G9P, Aradu.49JIJ, Aradu.4DZ5R, Aradu.4ET7S, Aradu.4FG99, Aradu.4IF84, Aradu.4KH6I, Aradu.4M7VJ, Aradu.4NV5K, Aradu.4R3LJ, Aradu.4T6AL, Aradu.4T75C, Aradu.4W183, Aradu.50CQJ, Aradu.513WY, Aradu.52QQD, Aradu.54930, Aradu.57ELZ, Aradu.5849B, Aradu.59T83, Aradu.5B5MS, Aradu.5C0FV, Aradu.5E20L, Aradu.5E9C0,
Aradu.5KS9C, Aradu.5L2EG, Aradu.5N3RR, Aradu.5N5UI, Aradu.5Q1VY, Aradu.5R3LB, Aradu.5S7A7, Aradu.5T28Z, Aradu.60DJV, Aradu.60XH7, Aradu.610GW, Aradu.61ZU5, Aradu.62SCV, Aradu.639LQ, Aradu.63PB7, Aradu.63RP0, Aradu.64KRI, Aradu.65GB6, Aradu.65PX4, Aradu.6C9EJ, Aradu.6FK63, Aradu.6JB4Q, Aradu.6PP4L, Aradu.6SH2X, Aradu.6U61V,
Aradu.6V4SC, Aradu.6XT5I, Aradu.6Y8FM, Aradu.70NBC, Aradu.70QJA, Aradu.714NZ, Aradu.73KAY, Aradu.73KHG, Aradu.73YP0, Aradu.75PUH, Aradu.76EJ2, Aradu.7E9IG, Aradu.7H1SC, Aradu.7HZ4H, Aradu.7K98C, Aradu.7KU2A, Aradu.7N63C, Aradu.7QC7G, Aradu.7R0PK, Aradu.7SJ8W, Aradu.7V3BP, Aradu.7Y21L, Aradu.8025N, Aradu.81T9C, Aradu.82CQ6,
Aradu.82Y0S, Aradu.832UZ, Aradu.85JZK, Aradu.86HMY, Aradu.87GA3, Aradu.88298, Aradu.888CN, Aradu.8922Y, Aradu.8D3W5, Aradu.8D42Y, Aradu.8M4IU, Aradu.8NU6I, Aradu.8P72X, Aradu.8T56T, Aradu.913QX, Aradu.916CV, Aradu.920XA, Aradu.92MYK, Aradu.94A7W, Aradu.94T7Q, Aradu.9645F, Aradu.995X7, Aradu.99F66, Aradu.9G0JT, Aradu.9H6TR,
Aradu.9H7UC, Aradu.9JQ04, Aradu.9KW9X, Aradu.9L87M, Aradu.9M0EU, Aradu.9QG2X, Aradu.9R3M6, Aradu.9S2ZL, Aradu.9XI8P, Aradu.A02RY, Aradu.A058G, Aradu.A2GGT, Aradu.A3BC8, Aradu.A3Q4R, Aradu.A5BXK, Aradu.A5RQ1, Aradu.A7BCC, Aradu.A8KIV, Aradu.A8XBL, Aradu.A9408, Aradu.AIF82, Aradu.AL22X, Aradu.AP3A5, Aradu.AZ96U, Aradu.B0DQA,
Aradu.B240I, Aradu.B6UN0, Aradu.B6YNG, Aradu.B7QUS, Aradu.B9U3D, Aradu.B9V9S, Aradu.BA57L, Aradu.BE884, Aradu.BES66, Aradu.BJ3DD, Aradu.BKP0E, Aradu.BM69P, Aradu.BMH9A, Aradu.BP50D, Aradu.BP5PB, Aradu.BQ759, Aradu.BR5IL, Aradu.BRF4S, Aradu.BTC26, Aradu.BUY04, Aradu.BWM82, Aradu.BZN6F, Aradu.C12TX, Aradu.C1S3R, Aradu.C3FIF,
Aradu.C3Q94, Aradu.C5RF6, Aradu.C881Z, Aradu.CA8XJ, Aradu.CG9KF, Aradu.CI8GN, Aradu.CKU4P, Aradu.CL1UZ, Aradu.CM8HC, Aradu.CN3KR, Aradu.CPH08, Aradu.CQ63I, Aradu.CUD1F, Aradu.CZ1I1, Aradu.D039U, Aradu.D04NJ, Aradu.D1NDC, Aradu.D1ZWK, Aradu.D4RGN, Aradu.D5AUT, Aradu.D5B5P, Aradu.D6ANH, Aradu.D6N4B, Aradu.D85KR, Aradu.D892Z,
Aradu.D8UEG, Aradu.D90BF, Aradu.D938J, Aradu.D9BGT, Aradu.DAK4F, Aradu.DC55P, Aradu.DFG4H, Aradu.DGS8E, Aradu.DII8L, Aradu.DM0CN, Aradu.DS8WF, Aradu.DSK6H, Aradu.E1M5Z, Aradu.E3A56, Aradu.E4PH8, Aradu.E7055, Aradu.E7C23, Aradu.E9XPD, Aradu.EIT00, Aradu.ERJ1J, Aradu.ES359, Aradu.ETS05, Aradu.EYP74, Aradu.F09JC, Aradu.F0X60,
Aradu.F1B2T, Aradu.F1FNP, Aradu.F1K6X, Aradu.F2QXB, Aradu.F2R8P, Aradu.F510W, Aradu.F9SP6, Aradu.FA6IJ, Aradu.FB7GW, Aradu.FBA4J, Aradu.FBS3S, Aradu.FCF70, Aradu.FL5LP, Aradu.FNH9F, Aradu.FT7IR, Aradu.FVA73, Aradu.FWS4A, Aradu.FZ3I8, Aradu.G8PRV, Aradu.GC0ND, Aradu.GI3R2, Aradu.GK38A, Aradu.GS806, Aradu.GT09D, Aradu.GV115,
Aradu.GX58B, Aradu.GZV2Y, Aradu.H2I13, Aradu.H2RVW, Aradu.H3AQQ, Aradu.H9IK5, Aradu.HD6BX, Aradu.HH1DZ, Aradu.HL03T, Aradu.HP39D, Aradu.HTR0R, Aradu.HVG4L, Aradu.HW7MK, Aradu.HY0IE, Aradu.I1J1D, Aradu.I1JUP, Aradu.I4VPY, Aradu.I5TJY, Aradu.I5W6A, Aradu.I610X, Aradu.I6K6Y, Aradu.I722Z, Aradu.I83YD, Aradu.I9GQL, Aradu.I9K2A,
Aradu.IA52W, Aradu.IC2R8, Aradu.IFU5R, Aradu.II5I9, Aradu.IIB0P, Aradu.ILR41, Aradu.ILV6M, Aradu.IMH3N, Aradu.IMM4F, Aradu.IRD09, Aradu.ISX1D, Aradu.IT29W, Aradu.IXF4G, Aradu.J21EA, Aradu.J3J02, Aradu.J4Q0D, Aradu.J6DQU, Aradu.J9N1K, Aradu.JA4I5, Aradu.JAL9K, Aradu.JDP66, Aradu.JE7IW, Aradu.JI08P, Aradu.JMX17, Aradu.JN7FR,
Aradu.JQ7NV, Aradu.K39J0, Aradu.K3PFV, Aradu.K5CZR, Aradu.K5XM1, Aradu.K7QWY, Aradu.K8LBG, Aradu.KA7UV, Aradu.KJ4N7, Aradu.KJ7MW, Aradu.KM2RW, Aradu.KNP70, Aradu.KRA3S, Aradu.KUT09, Aradu.KYQ8M, Aradu.KZ6FY, Aradu.L2QMC, Aradu.L3GA1, Aradu.L403P, Aradu.L50NE, Aradu.L61KF, Aradu.L6Y86, Aradu.L7SUI, Aradu.L7V0P, Aradu.L9KRD,
Aradu.LAC79, Aradu.LBU25, Aradu.LD3SZ, Aradu.LDI07, Aradu.LEC7E, Aradu.LJT36, Aradu.LP9E6, Aradu.LQZ8K, Aradu.LUG5M, Aradu.LZW1Z, Aradu.M1GLN, Aradu.M1IA1, Aradu.M1RQT, Aradu.M8S2L, Aradu.M9HPM, Aradu.MAC23, Aradu.ME9L4, Aradu.MGI6J, Aradu.MH9NW, Aradu.MIN9E, Aradu.MJJ0W, Aradu.MTE62, Aradu.MV9YZ, Aradu.MVT4J, Aradu.MW2RQ,
Aradu.MY8MV, Aradu.N064Y, Aradu.N1Q89, Aradu.N214F, Aradu.N2SI1, Aradu.N6JBQ, Aradu.N76SS, Aradu.N8FJN, Aradu.N8SDN, Aradu.N9HER, Aradu.NA077, Aradu.NBA8B, Aradu.NE5BN, Aradu.NJ6Z2, Aradu.NP2P2, Aradu.NRC6G, Aradu.NS576, Aradu.NU2AP, Aradu.NU4RC, Aradu.NV5LW, Aradu.P0IKP, Aradu.P1BBN, Aradu.P28BU, Aradu.P2LIW, Aradu.P36VU,
Aradu.P4GQV, Aradu.P4PR7, Aradu.P5HLK, Aradu.P6KKE, Aradu.P8VXJ, Aradu.P9IZV, Aradu.PB98S, Aradu.PI9QC, Aradu.PJ6U1, Aradu.PLR7V, Aradu.PM2HU, Aradu.PQ485, Aradu.PQP29, Aradu.PV9V4, Aradu.PWT4W, Aradu.Q14EI, Aradu.Q1VWH, Aradu.Q228D, Aradu.Q2WGT, Aradu.Q3JKF, Aradu.Q4C71, Aradu.Q6PYQ, Aradu.Q86YJ, Aradu.Q8Q73, Aradu.Q8TYH,
Aradu.Q9ATY, Aradu.QEJ6H, Aradu.QJF7N, Aradu.QKC9X, Aradu.QR4H0, Aradu.QUR5S, Aradu.QWT2E, Aradu.QX6MG, Aradu.R1EZK, Aradu.R2KYB, Aradu.R2VBI, Aradu.R3NNR, Aradu.R4PPG, Aradu.R7141, Aradu.R90L7, Aradu.R91LR, Aradu.R97B5, Aradu.RE7RU, Aradu.REH5K, Aradu.RFH8Y, Aradu.RP61F, Aradu.RQ0GF, Aradu.RQ9JK, Aradu.RQR0D, Aradu.RS75T,
Aradu.RUK3P, Aradu.RWA79, Aradu.RY73H, Aradu.RZ908, Aradu.S1SG6, Aradu.S2I71, Aradu.S39IQ, Aradu.S3YJN, Aradu.S69LU, Aradu.S8QXC, Aradu.S9N86, Aradu.SF8G0, Aradu.SH80V, Aradu.SS5XF, Aradu.SSE5D, Aradu.STM8E, Aradu.SX1LJ, Aradu.T15GZ, Aradu.T3Z68, Aradu.T59KJ, Aradu.T6TJ5, Aradu.T80NG, Aradu.T88IX, Aradu.T9UN0, Aradu.TAW1W,
Aradu.THV7P, Aradu.TL55R, Aradu.TS5IT, Aradu.TU38H, Aradu.TWC9B, Aradu.U0IN9, Aradu.U2639, Aradu.U4ZU0, Aradu.U5WQ0, Aradu.U7S1F, Aradu.U7SFR, Aradu.UIY3A, Aradu.UJ2B3, Aradu.UJ61F, Aradu.UM38L, Aradu.UMP23, Aradu.UP0S8, Aradu.UY551, Aradu.UZ1LE, Aradu.UZJ83, Aradu.V5ZRQ, Aradu.V87T3, Aradu.V9D7S, Aradu.VA5QQ, Aradu.VB0PQ,
Aradu.VD7LB, Aradu.VF3QV, Aradu.VG3CJ, Aradu.VIU8Q, Aradu.VJK6A, Aradu.VR1LX, Aradu.VR721, Aradu.VS24X, Aradu.VW4A7, Aradu.VW5I8, Aradu.VY5X0, Aradu.W0ILV, Aradu.W1X0B, Aradu.W2TUX, Aradu.W3M4K, Aradu.W3SAL, Aradu.W4P5R, Aradu.W59W1, Aradu.W7K6X, Aradu.W8I01, Aradu.W8M2C, Aradu.WA3NF, Aradu.WCG6B, Aradu.WN5JG, Aradu.WX9M5,
Aradu.WYK0Z, Aradu.X0EDB, Aradu.X1IG8, Aradu.X1N8U, Aradu.X1YKA, Aradu.X4TEU, Aradu.X5CSZ, Aradu.X7MUP, Aradu.X7PMY, Aradu.X9YRF, Aradu.XC2X4, Aradu.XFQ8L, Aradu.XN3YF, Aradu.XVQ98, Aradu.Y11EH, Aradu.Y27NY, Aradu.Y3AAH, Aradu.Y48ZX, Aradu.Y64WA, Aradu.Y876Y, Aradu.YB2SP, Aradu.YBC8E, Aradu.YC25B, Aradu.YC877, Aradu.YCF1P,
Aradu.YFQ3P, Aradu.YH8NY, Aradu.YJ46C, Aradu.YK91A, Aradu.YLV00, Aradu.YMC30, Aradu.YN1Y7, Aradu.YQW51, Aradu.YS61V, Aradu.YU74D, Aradu.YY1SC, Aradu.YY1U3, Aradu.YZ79C, Aradu.Z0DDM, Aradu.Z3QT7, Aradu.Z4K97, Aradu.Z4YRJ, Aradu.Z58ZW, Aradu.Z5B3Q, Aradu.Z5Y8Q, Aradu.Z5ZY7, Aradu.Z88QI, Aradu.Z8JSI, Aradu.Z8KUY, Aradu.Z8VLV,
Aradu.ZC5ID, Aradu.ZH6RA, Aradu.ZJH4R, Aradu.ZRC2P, Aradu.ZX248, Aradu.ZZ4YI
